Glutamicibacter_sp__S15_bc15__testmultiplegenomes_RAST_fbamodel_SEED_model (TheMEMOLab/SalmonMicrobialGenomeAtlas_SMGA): Pantothenate and CoA biosynthesis
Organism: Glutamicibacter sp.
12 reactions and 9 genes.
The model file names no subsystems; reactions are grouped by the subsystem or pathway that their identifiers have in BiGG, VMH, KEGG or MetaCyc, so a group may be only a fragment of its pathway.

1. CoA:apo-[acyl-carrier-protein] pantetheinephosphotransferase, EC 2.7.8.-, 2.7.8.7
   CoA + apo-ACP <-> Adenosine 3-5-bisphosphate + ACP  (cytosol_0)
   Genes: Glutamicibacter_sp._S15_bc15__testmultiplegenomes.RAST.CDS.3194

2. ATP:pantothenate 4'-phosphotransferase, EC 2.7.1.33
   ATP + PAN -> ADP + H+ + 4-phosphopantothenate  (cytosol_0)
   Genes: Glutamicibacter_sp._S15_bc15__testmultiplegenomes.RAST.CDS.3191

3. 4 Phosphopantothenate L cysteine ligase, EC 6.3.2.5
   CTP + L-Cysteine + 4-phosphopantothenate -> PPi + CMP + 2 H+ + (R)-4'-Phosphopantothenoyl-L-cysteine  (cytosol_0)
   Genes: Glutamicibacter_sp._S15_bc15__testmultiplegenomes.RAST.CDS.2472

4. N-[(R)-4'-Phosphopantothenoyl]-L-cysteine carboxy-lyase, EC 4.1.1.36
   H+ + (R)-4'-Phosphopantothenoyl-L-cysteine -> CO2 + Phosphopantetheine  (cytosol_0)
   Genes: Glutamicibacter_sp._S15_bc15__testmultiplegenomes.RAST.CDS.2472

5. ATP:pantetheine-4'-phosphate adenylyltransferase, EC 2.7.7.3
   ATP + Phosphopantetheine -> PPi + Dephospho-CoA  (cytosol_0)
   Genes: Glutamicibacter_sp._S15_bc15__testmultiplegenomes.RAST.CDS.2169

6. ATP:dephospho-CoA 3'-phosphotransferase, EC 2.7.1.24
   ATP + Dephospho-CoA -> ADP + CoA + H+  (cytosol_0)
   Genes: Glutamicibacter_sp._S15_bc15__testmultiplegenomes.RAST.CDS.2807

7. 4 Phosphopantothenate L cysteine ligase, EC 6.3.2.5, 6.3.2.51
   ATP + L-Cysteine + 4-phosphopantothenate -> PPi + AMP + 2 H+ + (R)-4'-Phosphopantothenoyl-L-cysteine  (cytosol_0)
   Genes: Glutamicibacter_sp._S15_bc15__testmultiplegenomes.RAST.CDS.2472

8. Pantoate NADP plus 2 oxidoreductase, EC 1.1.1.169
   NADP + Pantoate <-> NADPH + H+ + 2-Dehydropantoate  (cytosol_0)
   Genes: Glutamicibacter_sp._S15_bc15__testmultiplegenomes.RAST.CDS.200

9. 5 10 Methylenetetrahydrofolate 3 methyl 2 oxobutanoate hydroxymethyltransferase, EC 2.1.2.11
   H2O + 3-Methyl-2-oxobutanoate + 5-10-Methylenetetrahydrofolate <-> Tetrahydrofolate + 2-Dehydropantoate  (cytosol_0)
   Genes: Glutamicibacter_sp._S15_bc15__testmultiplegenomes.RAST.CDS.2933

10. ATP:pantothenate 4'-phosphotransferase, EC 2.7.1.33, 2.7.1.34
   ATP + Pantetheine -> ADP + H+ + Phosphopantetheine  (cytosol_0)
   Genes: Glutamicibacter_sp._S15_bc15__testmultiplegenomes.RAST.CDS.3191

11. 2,3-Dihydroxy-3-methylbutanoate:NADP+ oxidoreductase (isomerizing), EC 1.1.1.86
   NADPH + H+ + ALCTT <-> NADP + 2,3-Dihydroxy-isovalerate  (cytosol_0)
   Genes: Glutamicibacter_sp._S15_bc15__testmultiplegenomes.RAST.CDS.2098

12. 2,3-Dihydroxy-3-methylbutanoate hydro-lyase, EC 4.2.1.9
   2,3-Dihydroxy-isovalerate -> H2O + 3-Methyl-2-oxobutanoate  (cytosol_0)
   Genes: Glutamicibacter_sp._S15_bc15__testmultiplegenomes.RAST.CDS.2045